Cell wall organisation
Oryza sativa Kitaake, MapMan bin assignment (PLAZA 5.0)

Identifier: 21
Child terms with annotated genes: Cell wall organisation > cellulose (49); Cell wall organisation > Casparian strip formation (8); Cell wall organisation > hemicellulose (159); Cell wall organisation > pectin (137); Cell wall organisation > cell wall proteins (107); Cell wall organisation > cell wall hydroxycinnamic acids (3); Cell wall organisation > lignin (53); Cell wall organisation > callose (14); Cell wall organisation > sporopollenin (15); Cell wall organisation > cutin and suberin (52)

Cell wall organisation > cellulose (49):
- OsKitaake01g083900
- OsKitaake01g084200
- OsKitaake01g093700
- OsKitaake01g146700
- OsKitaake01g325800
- OsKitaake02g008100
- OsKitaake02g304500
- OsKitaake02g323000
- OsKitaake03g147200
- OsKitaake03g165100
- OsKitaake03g217000
- OsKitaake03g217200
- OsKitaake03g293100
- OsKitaake03g329900
- OsKitaake03g342800
- OsKitaake03g383900
- OsKitaake03g406000
- OsKitaake04g132000
- OsKitaake04g137800
- OsKitaake04g141500
- OsKitaake04g183900
- OsKitaake04g210700
- OsKitaake04g253500
- OsKitaake04g307100
- OsKitaake04g319300
- OsKitaake05g054000
- OsKitaake05g073000
- OsKitaake05g146300
- OsKitaake05g149000
- OsKitaake06g085300
- OsKitaake06g104800
- OsKitaake06g258303
- OsKitaake07g070000
- OsKitaake07g091200
- OsKitaake07g118800
- OsKitaake07g221300
- OsKitaake07g221400
- OsKitaake07g256700
- OsKitaake07g282300
- OsKitaake08g006300
- OsKitaake08g074800
- OsKitaake08g217400
- OsKitaake09g006700
- OsKitaake09g103500
- OsKitaake09g150300
- OsKitaake10g126900
- OsKitaake10g146500
- OsKitaake10g208900
- OsKitaake11g057000

Cell wall organisation > Casparian strip formation (8):
- OsKitaake02g220200
- OsKitaake02g330700
- OsKitaake02g360500
- OsKitaake04g155500
- OsKitaake04g315300
- OsKitaake06g089700
- OsKitaake08g001500
- OsKitaake08g084800

Cell wall organisation > hemicellulose (159):
OsKitaake01g012900, OsKitaake01g021000, OsKitaake01g023600, OsKitaake01g023608, OsKitaake01g040300, OsKitaake01g251700, OsKitaake01g269900, OsKitaake01g277200, OsKitaake01g322900, OsKitaake01g338300, OsKitaake01g387800, OsKitaake01g406800, OsKitaake01g418700, OsKitaake01g420000, OsKitaake01g421200, OsKitaake01g421600, OsKitaake01g455300, OsKitaake01g455400, OsKitaake01g455500, OsKitaake02g051200, OsKitaake02g072100, OsKitaake02g122200, OsKitaake02g122400, OsKitaake02g149700, OsKitaake02g149900,
OsKitaake02g189100, OsKitaake02g193600, OsKitaake02g207000, OsKitaake02g213700, OsKitaake02g315100, OsKitaake02g327600, OsKitaake02g331100, OsKitaake02g343800, OsKitaake02g344000, OsKitaake02g344200, OsKitaake02g344400, OsKitaake02g344500, OsKitaake02g345600, OsKitaake02g352666, OsKitaake02g389500, OsKitaake03g007500, OsKitaake03g007900, OsKitaake03g036500, OsKitaake03g054900, OsKitaake03g065700, OsKitaake03g137700, OsKitaake03g140000, OsKitaake03g140300, OsKitaake03g146400, OsKitaake03g147000,
OsKitaake03g150400, OsKitaake03g150500, OsKitaake03g155700, OsKitaake03g184900, OsKitaake03g233600, OsKitaake03g238100, OsKitaake03g289600, OsKitaake03g354800, OsKitaake03g391100, OsKitaake03g391400, OsKitaake03g391500, OsKitaake03g399500, OsKitaake03g399600, OsKitaake04g001000, OsKitaake04g112100, OsKitaake04g131200, OsKitaake04g147800, OsKitaake04g147900, OsKitaake04g190700, OsKitaake04g205500, OsKitaake04g232400, OsKitaake04g287800, OsKitaake05g017900, OsKitaake05g066200, OsKitaake05g074500,
OsKitaake05g103400, OsKitaake05g106400, OsKitaake05g113300, OsKitaake05g113700, OsKitaake05g128700, OsKitaake05g129700, OsKitaake05g168000, OsKitaake05g168400, OsKitaake05g193500, OsKitaake05g222800, OsKitaake05g225100, OsKitaake05g260400, OsKitaake05g277600, OsKitaake06g006900, OsKitaake06g040700, OsKitaake06g077000, OsKitaake06g077100, OsKitaake06g077200, OsKitaake06g077300, OsKitaake06g077400, OsKitaake06g077500, OsKitaake06g077600, OsKitaake06g089500, OsKitaake06g092700, OsKitaake06g099500,
OsKitaake06g130800, OsKitaake06g143000, OsKitaake06g145000, OsKitaake06g153500, OsKitaake06g171900, OsKitaake06g220700, OsKitaake06g254000, OsKitaake06g260400, OsKitaake07g020000, OsKitaake07g130100, OsKitaake07g140900, OsKitaake07g183300, OsKitaake07g183400, OsKitaake07g183600, OsKitaake07g183700, OsKitaake07g183800, OsKitaake07g183900, OsKitaake07g209300, OsKitaake07g209400, OsKitaake07g239300, OsKitaake07g251500, OsKitaake07g284100, OsKitaake07g284900, OsKitaake08g012400, OsKitaake08g040000,
OsKitaake08g089900, OsKitaake08g117900, OsKitaake08g122800, OsKitaake08g163500, OsKitaake09g079500, OsKitaake09g106500, OsKitaake09g114000, OsKitaake09g123000, OsKitaake09g126400, OsKitaake09g152700, OsKitaake09g208700, OsKitaake10g011700, OsKitaake10g040200, OsKitaake10g050400, OsKitaake10g060800, OsKitaake10g061500, OsKitaake10g063100, OsKitaake10g091100, OsKitaake10g175600, OsKitaake10g179500, OsKitaake10g205900, OsKitaake11g000224, OsKitaake11g001800, OsKitaake11g009500, OsKitaake11g160100,
OsKitaake12g003266, OsKitaake12g004800, OsKitaake12g013400, OsKitaake12g037700, OsKitaake12g038800, OsKitaake12g067900, OsKitaake12g104200, OsKitaake12g174200, OsKitaake12g227200

Cell wall organisation > pectin (137):
OsKitaake04g138100, OsKitaake09g180600, OsKitaake08g102100, OsKitaake04g230000, OsKitaake05g146400, OsKitaake11g106000, OsKitaake11g105900, OsKitaake02g307400, OsKitaake11g108000, OsKitaake03g054600, OsKitaake12g021400, OsKitaake09g110500, OsKitaake09g185400, OsKitaake11g234300, OsKitaake03g165500, OsKitaake05g099800, OsKitaake01g048400, OsKitaake04g280700, OsKitaake05g212100, OsKitaake02g046600, OsKitaake09g137100, OsKitaake07g069100, OsKitaake01g204100, OsKitaake03g153200, OsKitaake11g018100,
OsKitaake11g172400, OsKitaake01g255100, OsKitaake12g016600, OsKitaake04g015200, OsKitaake03g146800, OsKitaake08g070500, OsKitaake06g279900, OsKitaake09g057200, OsKitaake02g128100, OsKitaake05g275300, OsKitaake02g300700, OsKitaake02g358400, OsKitaake05g261700, OsKitaake02g245200, OsKitaake03g207600, OsKitaake06g031000, OsKitaake09g175000, OsKitaake01g254100, OsKitaake08g067900, OsKitaake06g197000, OsKitaake06g117100, OsKitaake11g061425, OsKitaake01g491900, OsKitaake01g137400, OsKitaake08g172800,
OsKitaake05g242700, OsKitaake04g004500, OsKitaake07g069300, OsKitaake10g057700, OsKitaake04g059800, OsKitaake07g282400, OsKitaake12g021500, OsKitaake12g035500, OsKitaake03g158700, OsKitaake07g057800, OsKitaake04g258700, OsKitaake05g132400, OsKitaake04g154400, OsKitaake02g317400, OsKitaake01g146500, OsKitaake05g068600, OsKitaake11g061100, OsKitaake10g062800, OsKitaake11g013300, OsKitaake11g228900, OsKitaake04g205400, OsKitaake01g219200, OsKitaake01g431100, OsKitaake05g231200, OsKitaake01g430900,
OsKitaake01g195800, OsKitaake08g137600, OsKitaake05g169200, OsKitaake11g018201, OsKitaake11g234200, OsKitaake06g065500, OsKitaake03g164300, OsKitaake04g250600, OsKitaake02g336400, OsKitaake02g092100, OsKitaake01g094700, OsKitaake07g276000, OsKitaake03g383800, OsKitaake12g022000, OsKitaake01g030300, OsKitaake11g061500, OsKitaake09g175200, OsKitaake09g207700, OsKitaake06g139400, OsKitaake11g221800, OsKitaake08g172700, OsKitaake03g117000, OsKitaake01g139700, OsKitaake07g242100, OsKitaake11g239400,
OsKitaake01g353200, OsKitaake12g070600, OsKitaake07g272000, OsKitaake01g149200, OsKitaake08g240800, OsKitaake06g031600, OsKitaake03g115400, OsKitaake06g219700, OsKitaake04g281300, OsKitaake04g218600, OsKitaake05g009700, OsKitaake10g091500, OsKitaake01g135600, OsKitaake06g192800, OsKitaake05g237300, OsKitaake07g069700, OsKitaake07g223700, OsKitaake10g092600, OsKitaake10g184000, OsKitaake01g146600, OsKitaake07g193800, OsKitaake01g421700, OsKitaake01g431000, OsKitaake01g321000, OsKitaake07g256000,
OsKitaake02g088200, OsKitaake01g107300, OsKitaake03g051400, OsKitaake10g119600, OsKitaake12g021900, OsKitaake11g107900, OsKitaake07g279100, OsKitaake12g111400, OsKitaake11g018700, OsKitaake11g031500, OsKitaake11g048600, OsKitaake12g178600

Cell wall organisation > cell wall proteins (107):
- OsKitaake07g210300
- OsKitaake03g417800
- OsKitaake08g112000
- OsKitaake03g043500
- OsKitaake03g298600
- OsKitaake12g169200
- OsKitaake03g068900
- OsKitaake02g118700
- OsKitaake05g187000
- OsKitaake05g263300
- OsKitaake01g057100
- OsKitaake06g238800
- OsKitaake03g196100
- OsKitaake02g139300
- OsKitaake03g394900
- OsKitaake03g043900
- OsKitaake04g232500
- OsKitaake01g228700
- OsKitaake09g142900
- OsKitaake08g251200
- OsKitaake03g052500
- OsKitaake07g049500
- OsKitaake09g018400
- OsKitaake04g164000
- OsKitaake01g375100
- OsKitaake03g043800
- OsKitaake06g284503
- OsKitaake02g118400
- OsKitaake01g153800
- OsKitaake01g041700
- OsKitaake07g049300
- OsKitaake03g023600
- OsKitaake07g064300
- OsKitaake05g095200
- OsKitaake08g226800
- OsKitaake04g237800
- OsKitaake06g054200
- OsKitaake04g062100
- OsKitaake03g373200
- OsKitaake04g164100
- OsKitaake01g464900
- OsKitaake03g027500
- OsKitaake03g371900
- OsKitaake01g123601
- OsKitaake03g380200
- OsKitaake02g118800
- OsKitaake07g049900
- OsKitaake01g273350
- OsKitaake08g139500
- OsKitaake07g040100
- OsKitaake01g438900
- OsKitaake06g217900
- OsKitaake01g103800
- OsKitaake11g220300
- OsKitaake06g004800
- OsKitaake02g263100
- OsKitaake03g223300
- OsKitaake02g331000
- OsKitaake07g061800
- OsKitaake03g368000
- OsKitaake07g138900
- OsKitaake07g062000
- OsKitaake03g380400
- OsKitaake05g048000
- OsKitaake03g161800
- OsKitaake10g111600
- OsKitaake05g095100
- OsKitaake01g166300
- OsKitaake08g202900
- OsKitaake03g368100
- OsKitaake01g382400
- OsKitaake12g166900
- OsKitaake09g137700
- OsKitaake04g049000
- OsKitaake03g044000
- OsKitaake10g111500
- OsKitaake03g043700
- OsKitaake02g031200
- OsKitaake07g050200
- OsKitaake03g380000
- OsKitaake03g170000
- OsKitaake05g214700
- OsKitaake03g266000
- OsKitaake01g273400
- OsKitaake02g161300
- OsKitaake07g149900
- OsKitaake02g117900
- OsKitaake12g210700
- OsKitaake03g242200
- OsKitaake07g236100
- OsKitaake03g043600
- OsKitaake05g206300
- OsKitaake05g056600
- OsKitaake10g173200
- OsKitaake04g204700
- OsKitaake08g194800
- OsKitaake02g118300
- OsKitaake10g177800
- OsKitaake03g372100
- OsKitaake02g139200
- OsKitaake02g317100
- OsKitaake03g071300
- OsKitaake01g103700
- OsKitaake05g263400
- OsKitaake07g049600
- OsKitaake01g394900
- OsKitaake02g118200

Cell wall organisation > cell wall hydroxycinnamic acids (3):
- OsKitaake01g227300
- OsKitaake06g202100
- OsKitaake01g227200

Cell wall organisation > lignin (53):
- OsKitaake01g116400
- OsKitaake01g116500
- OsKitaake01g129400
- OsKitaake01g129500
- OsKitaake01g133000
- OsKitaake01g200000
- OsKitaake01g395700
- OsKitaake01g395800
- OsKitaake02g063600
- OsKitaake02g068800
- OsKitaake02g083400
- OsKitaake02g244200
- OsKitaake02g263900
- OsKitaake02g364900
- OsKitaake02g376700
- OsKitaake02g378400
- OsKitaake02g378600
- OsKitaake02g378700
- OsKitaake02g378800
- OsKitaake03g011600
- OsKitaake03g080700
- OsKitaake03g126700
- OsKitaake03g159200
- OsKitaake04g128800
- OsKitaake04g186700
- OsKitaake04g195100
- OsKitaake04g195300
- OsKitaake04g195400
- OsKitaake04g195500
- OsKitaake04g289900
- OsKitaake05g027300
- OsKitaake05g095700
- OsKitaake05g186100
- OsKitaake05g186300
- OsKitaake05g186400
- OsKitaake05g197100
- OsKitaake06g047300
- OsKitaake08g037800
- OsKitaake08g081900
- OsKitaake08g098500
- OsKitaake08g167900
- OsKitaake08g199800
- OsKitaake08g199900
- OsKitaake08g200000
- OsKitaake09g011000
- OsKitaake09g025900
- OsKitaake09g101100
- OsKitaake09g196800
- OsKitaake10g047200
- OsKitaake10g150000
- OsKitaake10g150100
- OsKitaake10g157000
- OsKitaake11g244900

Cell wall organisation > callose (14):
- OsKitaake01g195600
- OsKitaake01g196000
- OsKitaake01g275000
- OsKitaake01g328800
- OsKitaake02g106600
- OsKitaake02g397300
- OsKitaake03g016901
- OsKitaake03g023750
- OsKitaake03g093200
- OsKitaake06g007600
- OsKitaake06g057500
- OsKitaake06g291700
- OsKitaake07g157000
- OsKitaake07g203200

Cell wall organisation > sporopollenin (15):
OsKitaake01g019200, OsKitaake03g053000, OsKitaake03g054100, OsKitaake03g397700, OsKitaake04g072700, OsKitaake04g163000, OsKitaake05g050600, OsKitaake06g209000, OsKitaake07g112600, OsKitaake08g212100, OsKitaake08g227000, OsKitaake09g120200, OsKitaake09g149700, OsKitaake10g136900, OsKitaake11g150900

Cell wall organisation > cutin and suberin (52):
OsKitaake04g203400, OsKitaake05g185700, OsKitaake03g342700, OsKitaake08g254400, OsKitaake02g251400, OsKitaake01g055000, OsKitaake02g268400, OsKitaake01g375900, OsKitaake04g223700, OsKitaake01g280100, OsKitaake08g251700, OsKitaake10g143800, OsKitaake06g207000, OsKitaake11g142400, OsKitaake04g191400, OsKitaake05g007200, OsKitaake01g453900, OsKitaake09g106000, OsKitaake10g137900, OsKitaake07g144700, OsKitaake08g145200, OsKitaake08g247900, OsKitaake06g236600, OsKitaake04g088900, OsKitaake02g062100,
OsKitaake02g279500, OsKitaake05g214300, OsKitaake02g248700, OsKitaake10g123400, OsKitaake01g403900, OsKitaake10g170800, OsKitaake02g185800, OsKitaake06g021400, OsKitaake01g340300, OsKitaake01g404100, OsKitaake10g128600, OsKitaake05g257300, OsKitaake02g079800, OsKitaake09g072600, OsKitaake05g077900, OsKitaake04g117900, OsKitaake01g489501, OsKitaake01g340200, OsKitaake07g277700, OsKitaake02g382700, OsKitaake08g226300, OsKitaake12g073000, OsKitaake04g194400, OsKitaake08g106500, OsKitaake10g160100,
OsKitaake02g380700, OsKitaake09g204500
